# Biotin metabolism - Shewanella psychromarinicola
KEGG pathway spsr00780
Organism: Shewanella psychromarinicola (Prokaryotes > Bacteria > other Gammaproteobacteria > Shewanella)
The steps and any description are KEGG's general ones. This genome's genes are matched to them by orthology.
Class: Metabolism > Metabolism of cofactors and vitamins

Biotin biosynthesis, pimeloyl-ACP/CoA => biotin (module M00123, complete in this genome):
Step 1: Pimeloyl-[acyl-carrier protein] => 8-Amino-7-oxononanoate. Pimeloyl-[acyl-carrier protein] + L-Alanine <=> 8-Amino-7-oxononanoate + Acyl-carrier protein + CO2 (R10124, EC 2.3.1.47). Catalysed by 8-amino-7-oxononanoate synthase: EGC80_13810.
Step 2: New starting compound: Pimeloyl-CoA => 8-Amino-7-oxononanoate. Pimeloyl-CoA + L-Alanine <=> 8-Amino-7-oxononanoate + CoA + CO2 (R03210, EC 2.3.1.47). Catalysed by 8-amino-7-oxononanoate synthase: EGC80_13810.
Step 3: 8-Amino-7-oxononanoate => 7,8-Diaminononanoate. S-Adenosyl-L-methionine + 8-Amino-7-oxononanoate <=> S-Adenosyl-4-methylthio-2-oxobutanoate + 7,8-Diaminononanoate (R03231, EC 2.6.1.62). Catalysed by adenosylmethionine---8-amino-7-oxononanoate aminotransferase: EGC80_13800.
Step 4: 7,8-Diaminononanoate => Dethiobiotin. ATP + 7,8-Diaminononanoate + CO2 <=> ADP + Orthophosphate + Dethiobiotin (R03182, EC 6.3.3.3). Catalysed by dethiobiotin synthetase: bioD (EGC80_13820).
Step 5: Dethiobiotin => Biotin. Dethiobiotin + Sulfur donor + 2 S-Adenosyl-L-methionine + 2 e- + 2 H+ <=> Biotin + 2 L-Methionine + 2 5'-Deoxyadenosine (R01078, EC 2.8.1.6). Catalysed by biotin synthase: bioB (EGC80_13805).

Pimeloyl-ACP biosynthesis, BioC-BioH pathway, malonyl-ACP => pimeloyl-ACP (module M00572, partly present):
Step 1: Malonyl-[acyl-carrier protein] => Malonyl-[acp] methyl ester. S-Adenosyl-L-methionine + Malonyl-[acyl-carrier protein] <=> S-Adenosyl-L-homocysteine + Malonyl-[acp] methyl ester (R09543, EC 2.1.1.197). Catalysed by malonyl-CoA O-methyltransferase: EGC80_13815.
Step 2: Malonyl-[acp] methyl ester => 3-Ketoglutaryl-[acp] methyl ester. Malonyl-[acp] methyl ester + Malonyl-[acyl-carrier protein] <=> 3-Ketoglutaryl-[acp] methyl ester + CO2 + Acyl-carrier protein (R10115, EC 2.3.1.179, 2.3.1.41). Catalysed by 3-oxoacyl-[acyl-carrier-protein] synthase I: EGC80_02705, EGC80_19410; 3-oxoacyl-[acyl-carrier-protein] synthase II: EGC80_02720, fabF (EGC80_13930).
Step 3: 3-Ketoglutaryl-[acp] methyl ester => 3-Hydroxyglutaryl-[acp] methyl ester. 3-Ketoglutaryl-[acp] methyl ester + NADPH + H+ <=> 3-Hydroxyglutaryl-[acp] methyl ester + NADP+ (R10116, EC 1.1.1.100). Catalysed by 3-oxoacyl-[acyl-carrier protein] reductase: fabG (EGC80_02715), fabG (EGC80_13920), EGC80_19645.
Step 4: 3-Hydroxyglutaryl-[acp] methyl ester => Enoylglutaryl-[acp] methyl ester. 3-Hydroxyglutaryl-[acp] methyl ester <=> Enoylglutaryl-[acp] methyl ester + H2O (R10117, EC 4.2.1.59). Catalysed by 3-hydroxyacyl-[acyl-carrier-protein] dehydratase: fabZ (EGC80_19970).
Step 5: Enoylglutaryl-[acp] methyl ester => Glutaryl-[acp] methyl ester. Reaction R10118. No gene is listed for this step.
Step 6: Glutaryl-[acp] methyl ester => 3-Ketopimeloyl-[acp] methyl ester. Glutaryl-[acp] methyl ester + Malonyl-[acyl-carrier protein] <=> 3-Ketopimeloyl-[acp] methyl ester + CO2 + Acyl-carrier protein (R10119, EC 2.3.1.179, 2.3.1.41). Catalysed by 3-oxoacyl-[acyl-carrier-protein] synthase I: EGC80_02705, EGC80_19410; 3-oxoacyl-[acyl-carrier-protein] synthase II: EGC80_02720, fabF.
Step 7: 3-Ketopimeloyl-[acp] methyl ester => 3-Hydroxypimeloyl-[acp] methyl ester. 3-Ketopimeloyl-[acp] methyl ester + NADPH + H+ <=> 3-Hydroxypimeloyl-[acp] methyl ester + NADP+ (R10120, EC 1.1.1.100). Catalysed by 3-oxoacyl-[acyl-carrier protein] reductase: fabG, EGC80_19645.
Step 8: 3-Hydroxypimeloyl-[acp] methyl ester => Enoylpimeloyl-[acp] methyl ester. 3-Hydroxypimeloyl-[acp] methyl ester <=> Enoylpimeloyl-[acp] methyl ester + H2O (R10121, EC 4.2.1.59). Catalysed by 3-hydroxyacyl-[acyl-carrier-protein] dehydratase: fabZ.
Step 9: Enoylpimeloyl-[acp] methyl ester => Pimeloyl-[acyl-carrier protein] methyl ester. Reaction R10122. No gene is listed for this step.
Step 10: Pimeloyl-[acyl-carrier protein] methyl ester => Pimeloyl-[acyl-carrier protein]. Pimeloyl-[acyl-carrier protein] methyl ester + H2O <=> Pimeloyl-[acyl-carrier protein] + Methanol (R09725, EC 3.1.1.85). Catalysed by pimeloyl-[acyl-carrier protein] methyl ester esterase: bioH (EGC80_03315).

Further reactions:
8-Amino-7-(carboxyamino)nonanoate => Dethiobiotin. 8-Amino-7-(carboxyamino)nonanoate + ATP <=> Dethiobiotin + ADP + Orthophosphate (R12934, EC 6.3.3.3). Catalysed by dethiobiotin synthetase: bioD.
Biotin => Biotinyl-5'-AMP. ATP + Biotin <=> Diphosphate + Biotinyl-5'-AMP (R01074, EC 6.3.4.15). Catalysed by BirA family transcriptional regulator, biotin operon repressor / biotin---[acetyl-CoA-carboxylase] ligase: birA (EGC80_05700).
Biotinyl-5'-AMP => Holo-[carboxylase]. Biotinyl-5'-AMP + Apo-[carboxylase] <=> AMP + Holo-[carboxylase] (R05145, EC 6.3.4.15). Catalysed by BirA family transcriptional regulator, biotin operon repressor / biotin---[acetyl-CoA-carboxylase] ligase: birA.

Modules complete in this genome:
Biotin biosynthesis, pimeloyl-ACP/CoA => biotin (M00123)
